L-leucine biosynthesis in Luteimonas granuli

Class: Amino-acid biosynthesis. Proteins placed by automatic annotation (unreviewed entries).

Sub-pathway: L-leucine from 3-methyl-2-oxobutanoate
Step 4 of 4: branched-chain-amino-acid transaminase (EC 2.6.1.42). Genes: ilvE (FPZ22_04780, A0A518N2Y2)
  L-leucine + 2-oxoglutarate = 4-methyl-2-oxopentanoate + L-glutamate [RHEA:18321]
  L-isoleucine + 2-oxoglutarate = (S)-3-methyl-2-oxopentanoate + L-glutamate [RHEA:24801]
  L-valine + 2-oxoglutarate = 3-methyl-2-oxobutanoate + L-glutamate [RHEA:24813]
